Clusters of the STRING functional association network
Organism: Yarrowia lipolytica CLIB122
Each line gives the genes, then the name.

YALI0_D06578g, CCT4, YALI0_F11473g, YALI0_E21692g, YALI0_D25740g, YALI0_D20570g, YALI0_D20328g, YALI0_D17086g, YALI0_D13090g, YALI0_D11220g, YALI0_C20999g, YALI0_C03245g, YALI0_B15774g, YALI0_B08844g, YALI0_A01738g -> Chaperonin-mediated protein folding
CCT4, YALI0_F11473g, YALI0_E21692g, YALI0_D20570g, YALI0_D20328g, YALI0_D11220g, YALI0_C20999g, YALI0_B15774g -> Chaperonin-containing T-complex
YALI0_D06578g, YALI0_D25740g, YALI0_D17086g, YALI0_B08844g, YALI0_A01738g -> Prefoldin complex
YALI0_D13156g, YALI0_C10945g, YALI0_C10252g, YALI0_B23408g, YALI0_A21307g -> Vacuolar transporter chaperone complex
YALI0_F30004g, PRP28, YALI0_F20724g, YALI0_F12947g, YALI0_F09493g, YALI0_F06644g, LEA1, YALI0_E28226g, YALI0_E24783g, YALI0_E24387g, YALI0_E15356g, YALI0_E14619g, YALI0_E10989g, YALI0_D25652g, YALI0_D23375g, YALI0_D21450g, YALI0_D14102g, YALI0_D09955g, YALI0_D07348g, YALI0_D05577g, RSE1, YALI0_D01155g, CWC26, CWC24, YALI0_C19426g, YALI0_C16368g, YALI0_C10648g, YALI0_C08030g, YALI0_C05555g, PRP5, YALI0_B21032g, YALI0_B20724g, YALI0_B13860g, YALI0_B13706g, YALI0_B10692g, YALI0_B05632g, YALI0_A20768g, YALI0_A19030g, CWC27, YALI0_A16566g, YALI0_A05423g, YALI0_A04961g -> Spliceosomal snRNP complex, and mRNA Splicing
YALI0_F30004g, PRP28, YALI0_F20724g, YALI0_F12947g, YALI0_F09493g, YALI0_F06644g, LEA1, YALI0_E28226g, YALI0_E24783g, YALI0_E15356g, YALI0_E14619g, YALI0_E10989g, YALI0_D25652g, YALI0_D23375g, YALI0_D21450g, YALI0_D14102g, YALI0_D05577g, RSE1, YALI0_D01155g, YALI0_C19426g, YALI0_C10648g, YALI0_C08030g, YALI0_C05555g, PRP5, YALI0_B21032g, YALI0_B20724g, YALI0_B13860g, YALI0_B13706g, YALI0_B10692g, YALI0_B05632g, YALI0_A20768g, YALI0_A19030g, YALI0_A16566g, YALI0_A05423g, YALI0_A04961g -> Spliceosomal snRNP complex, and SLBP independent Processing of Histone Pre-mRNAs
YALI0_F09493g, YALI0_F06644g, LEA1, YALI0_E15356g, YALI0_E10989g, YALI0_D25652g, YALI0_D23375g, YALI0_D21450g, YALI0_D14102g, YALI0_D05577g, RSE1, YALI0_D01155g, YALI0_C08030g, PRP5, YALI0_B21032g, YALI0_B20724g, YALI0_B13860g, YALI0_A19030g, YALI0_A16566g, YALI0_A05423g, YALI0_A04961g -> U2 snRNP, and Prespliceosome
YALI0_E15356g, YALI0_D05577g, RSE1, YALI0_C08030g, YALI0_B20724g, YALI0_B13860g, YALI0_A16566g -> U2 snRNP
YALI0_F06644g, LEA1, YALI0_E10989g, YALI0_D23375g, YALI0_D21450g, YALI0_D14102g, YALI0_D01155g, YALI0_A19030g, YALI0_A05423g, YALI0_A04961g -> U1 snRNP
YALI0_F06644g, YALI0_D14102g, YALI0_A19030g, YALI0_A05423g, YALI0_A04961g -> U4 snRNP, and SLBP independent Processing of Histone Pre-mRNAs
PRP28, YALI0_F20724g, YALI0_E28226g, YALI0_E14619g, YALI0_C19426g, YALI0_C10648g, YALI0_C05555g, YALI0_B13706g, YALI0_B10692g, YALI0_B05632g, YALI0_A20768g -> U4/U6 x U5 tri-snRNP complex
YALI0_F20724g, YALI0_C19426g, YALI0_C10648g, YALI0_C05555g, YALI0_A20768g -> Spliceosome conformational change to release U4 (or U4atac) and U1 (or U11), and U5 snRNA binding
YALI0_D09955g, YALI0_D07348g, CWC26, CWC24, YALI0_C16368g, CWC27 -> RES complex, and snoRNA splicing
CWC2, CWC15, CWC21, CLF1, YALI0_F15807g, CWC25, YALI0_F01474g, SLT11, PRP46, YALI0_E02750g, YALI0_D27346g, CWC22, CEF1, ISY1, SLU7, SYF1, YALI0_C24079g, YALI0_C16005g, PRP45, YALI0_C03982g, YALI0_B18238g, YALI0_B17886g, YALI0_B11352g, YALI0_B09053g, SYF2, YALI0_B03014g -> Prp19 complex, and Generation of catalytic spliceosome for second transesterification step
CWC15, CLF1, YALI0_F01474g, SLT11, PRP46, CEF1, ISY1, SYF1, YALI0_C24079g, YALI0_C16005g, PRP45, YALI0_C03982g, YALI0_B18238g, YALI0_B03014g -> Prp19 complex, and AAA domain
CLF1, SLT11, SYF1, PRP45, YALI0_B18238g -> Pre-mRNA-splicing factor Syf1-like, and Pre-mRNA-splicing factor Cwc2/Slt11
YALI0_B03575g, YALI0_F27027g, YALI0_F19558g, YALI0_F18700g, YALI0_F17050g, YALI0_F15763g, YALI0_F14179g, YALI0_F07557g, YALI0_F05764g, YALI0_F05478g, YALI0_F05412g, YALI0_F02673g, YALI0_F01716g, IPL1, MAD1, YALI0_E28371g, YALI0_E26961g, YALI0_E19360g, YALI0_E13684g, YALI0_E10879g, YALI0_E07491g, YALI0_E07117g, YALI0_E04983g, YALI0_E00726g, YALI0_D26015g, YALI0_D24079g, STU1, YALI0_D16885g, YALI0_D12705g, YALI0_D07722g, YALI0_D00627g, YALI0_C24321g, YALI0_C18469g, YALI0_C16390g, YALI0_C15114g, YALI0_C13926g, YALI0_C11968g, YALI0_C10692g, YALI0_C06460g, YALI0_C03377g, YALI0_B23166g, YALI0_B23144g, YALI0_B21384g, YALI0_B19206g, YALI0_B17270g, YALI0_B15378g, YALI0_B15180g, YALI0_B10758g, YALI0_B07535g, YALI0_A19712g, YALI0_A19646g, YALI0_A18227g, YALI0_A11099g, YALI0_A07843g -> Mixed, incl. Anaphase-promoting complex, and Microtubule
CWC15, PRP46, CEF1, YALI0_C16005g, YALI0_B03014g -> Prp19 complex
YALI0_B03575g, YALI0_F19558g, YALI0_F18700g, YALI0_F17050g, YALI0_F05764g, YALI0_F05478g, YALI0_F01716g, IPL1, MAD1, YALI0_E13684g, YALI0_E07117g, YALI0_E04983g, YALI0_D26015g, YALI0_D16885g, YALI0_D12705g, YALI0_D00627g, YALI0_C24321g, YALI0_C18469g, YALI0_C16390g, YALI0_C15114g, YALI0_C13926g, YALI0_C10692g, YALI0_C06460g, YALI0_C03377g, YALI0_B23166g, YALI0_B23144g, YALI0_B19206g, YALI0_B17270g, YALI0_B15378g, YALI0_B15180g, YALI0_B10758g, YALI0_B07535g, YALI0_A19712g, YALI0_A19646g, YALI0_A07843g -> Mixed, incl. Anaphase-promoting complex, and Cyclin E associated events during G1/S transition
CWC2, CWC21, YALI0_F15807g, CWC25, YALI0_E02750g, YALI0_D27346g, CWC22, SLU7, YALI0_B17886g, YALI0_B11352g, YALI0_B09053g, SYF2 -> Generation of catalytic spliceosome for second transesterification step, and Spliceosome
CWC2, CWC25, YALI0_D27346g, YALI0_B17886g, YALI0_B09053g, SYF2 -> U2-type catalytic step 2 spliceosome, and mRNA 3-splice site recognition
YALI0_B03575g, YALI0_F19558g, YALI0_F18700g, YALI0_F17050g, YALI0_F05764g, YALI0_F05478g, YALI0_F01716g, MAD1, YALI0_E13684g, YALI0_E07117g, YALI0_E04983g, YALI0_D26015g, YALI0_D16885g, YALI0_D12705g, YALI0_C24321g, YALI0_C18469g, YALI0_C13926g, YALI0_C10692g, YALI0_C06460g, YALI0_C03377g, YALI0_B23166g, YALI0_B23144g, YALI0_B19206g, YALI0_B17270g, YALI0_B15378g, YALI0_B15180g, YALI0_B10758g, YALI0_B07535g, YALI0_A19712g, YALI0_A07843g -> Anaphase-promoting complex, and Inactivation of APC/C via direct inhibition of the APC/C complex
YALI0_F09361g, YALI0_E13299g, YALI0_D06567g, YALI0_C19404g, YALI0_A02871g -> Mixed, incl. FF domain, and Zinc finger, double-stranded RNA binding
YALI0_B03575g, YALI0_F19558g, YALI0_F17050g, YALI0_F05764g, YALI0_F05478g, MAD1, YALI0_E13684g, YALI0_E07117g, YALI0_E04983g, YALI0_D16885g, YALI0_D12705g, YALI0_C18469g, YALI0_C10692g, YALI0_C03377g, YALI0_B23166g, YALI0_B23144g, YALI0_B17270g, YALI0_B15378g, YALI0_A19712g -> Anaphase-promoting complex, and Inactivation of APC/C via direct inhibition of the APC/C complex
YALI0_B03575g, YALI0_F17050g, YALI0_F05764g, YALI0_F05478g, YALI0_E07117g, YALI0_E04983g, YALI0_D16885g, YALI0_D12705g, YALI0_C18469g, YALI0_C10692g, YALI0_B17270g, YALI0_B15378g, YALI0_A19712g -> Anaphase-promoting complex
YALI0_A20867g, YALI0_F27467g, YALI0_F26631g, BBP, YALI0_F08965g, YALI0_F07909g, YALI0_F06292g, FAL1, YALI0_E29293g, YALI0_E24827g, YALI0_E23628g, YALI0_E16500g, YALI0_E11077g, YALI0_E09889g, YALI0_E02530g, YALI0_D26664g, YALI0_D16225g, YALI0_D05547g, YALI0_D04917g, YALI0_D02827g, YALI0_D02079g, YALI0_D00539g, YALI0_C21131g, YALI0_C10824g, YALI0_A18590g, YALI0_A17831g, YALI0_A16588g, YALI0_A13101g, SUB2 -> RNA Polymerase II Transcription Termination, and mRNA cis splicing, via spliceosome
YALI0_F27467g, YALI0_F26631g, BBP, YALI0_F06292g, YALI0_E29293g, YALI0_E09889g, YALI0_D16225g, YALI0_D05547g, YALI0_D04917g, YALI0_D02827g, YALI0_D00539g, YALI0_A18590g, YALI0_A13101g -> Commitment complex, and U1 snRNP
YALI0_F27467g, YALI0_E29293g, YALI0_D02827g, YALI0_D00539g, YALI0_A13101g -> Nuclear cap binding complex, and FF domain
BBP, YALI0_F06292g, YALI0_E09889g, YALI0_D05547g, YALI0_A18590g -> U2AF complex, and Negative regulation of DNA-templated transcription, termination
YALI0_A20867g, YALI0_F08965g, YALI0_F07909g, FAL1, YALI0_E24827g, YALI0_E16500g, YALI0_E02530g, YALI0_D26664g, YALI0_D02079g, YALI0_C21131g, YALI0_C10824g, YALI0_A16588g, SUB2 -> Mixed, incl. Transcription export complex, and Exon-exon junction complex
YALI0_F07909g, YALI0_E24827g, YALI0_C21131g, YALI0_C10824g, YALI0_A16588g -> THO complex
YALI0_F17050g, YALI0_F05478g, YALI0_E07117g, YALI0_E04983g, YALI0_D16885g, YALI0_D12705g, YALI0_C10692g, YALI0_A19712g -> Anaphase-promoting complex
FAL1, YALI0_E16500g, YALI0_E02530g, YALI0_D26664g, YALI0_D02079g -> Exon-exon junction complex, and PWI domain
YALI0_F31020g, YALI0_F24343g, YALI0_F06490g, YALI0_E31551g, YALI0_E30613g, YALI0_E00132g, YALI0_C19690g, YALI0_C15653g, YALI0_B09889g, YALI0_B01584g, YALI0_A04653g -> Mixed, incl. Protein peptidyl-prolyl isomerization, and Cactus-binding C-terminus of cactin protein
YALI0_F31020g, YALI0_E31551g, YALI0_E00132g, YALI0_C15653g, YALI0_B01584g -> Cyclophilin-type peptidyl-prolyl cis-trans isomerase, cyclophilin A-like, and Regulation of phosphorylation of RNA polymerase II C-terminal domain
YALI0_F24343g, YALI0_F06490g, YALI0_E30613g, YALI0_C19690g, YALI0_A04653g -> Mixed, incl. Negative regulation of kinase activity, and Cul4-RING E3 ubiquitin ligase complex
YALI0_F24717g, YALI0_F09317g, YALI0_F08943g, YALI0_E14058g, YALI0_D11440g -> Regulation of mRNA stability involved in response to stress, and Saf4/Yju2 protein
YALI0_F30426g, YALI0_F26059g, YALI0_F26037g, YALI0_F23045g, DHH1, YALI0_F19668g, YALI0_F19360g, YALI0_F15719g, YALI0_F12837g, YALI0_F11847g, YALI0_F10373g, YALI0_F08459g, YALI0_F03344g, YALI0_F02101g, YALI0_F01969g, MRH4, YALI0_E30877g, YALI0_E30657g, PAN2, YALI0_E24629g, YALI0_E19514g, YALI0_E06435g, YALI0_D24299g, YALI0_D23881g, YALI0_D14410g, YALI0_D13838g, YALI0_D01001g, YALI0_C23144g, DED1, PAN3, YALI0_C13310g, YALI0_C11495g, YALI0_C09526g, YALI0_C04620g, PAB1, YALI0_C00363g, NNRE_YARLI, YALI0_B22968g, TIF1, CCR4, LSM5, YALI0_B12496g, LSM3, YALI0_B06809g, LSM8, YALI0_B00616g, YALI0_A21373g, LSM4, LSM1, YALI0_A13321g, YALI0_A04675g, YALI0_A03751g -> Mixed, incl. Deadenylation-dependent mRNA decay, and Eukaryotic translation initiation factor 4F complex
YALI0_F23045g, YALI0_F19668g, YALI0_F19360g, YALI0_F12837g, YALI0_F11847g, YALI0_F03344g, YALI0_F02101g, MRH4, YALI0_E30877g, PAN2, YALI0_E06435g, YALI0_D24299g, DED1, PAN3, YALI0_C09526g, YALI0_C04620g, PAB1, YALI0_C00363g, YALI0_B22968g, TIF1, CCR4, YALI0_B12496g, YALI0_B06809g, YALI0_B00616g, YALI0_A21373g, YALI0_A13321g -> Mixed, incl. CCR4-NOT core complex, and Eukaryotic translation initiation factor 4F complex
YALI0_F12837g, YALI0_F11847g, MRH4, YALI0_E30877g, PAN2, YALI0_D24299g, DED1, PAN3, YALI0_C09526g, YALI0_C04620g, PAB1, YALI0_C00363g, TIF1, YALI0_B00616g, YALI0_A13321g -> Mixed, incl. Eukaryotic translation initiation factor 4F complex, and PAN complex
